Valine, leucine, and isoleucine metabolism in Eisenbergiella tayi ERR1022439
Subsystem of AGORA2 Eisenbergiella tayi ERR1022439, a genome-scale metabolic model of Eisenbergiella tayi ERR1022439, version 2.01. It holds 26 reactions and 24 genes.

- (R)-2,3-Dihydroxy-3-methylpentanoate + NADP+ <-> (R)-3-Hydroxy-3-methyl-2-oxopentanoate + H+ + NADPH in the cytosol. (R)-2,3-Dihydroxy-3-methylpentanoate:NADP+ oxidoreductase (EC 1.1.1.86), encoded by ERR1022439.contigs.RAST.CDS.6060.
- (S)-2-Aceto-2-hydroxybutanoate <-> (R)-3-Hydroxy-3-methyl-2-oxopentanoate in the cytosol. (S)-2-Aceto-2-hydroxybutanoate isomerase (EC 1.1.1.86, 5.4.99.3), encoded by ERR1022439.contigs.RAST.CDS.6060.
- 2 isobutyryl-CoA(4-) + O2 -> 2 2-Methylprop-2-enoyl-CoA + 2 H2O in the cytosol. acyl-CoA dehydrogenase (Isobutiryl-CoA) (EC 1.3.8.1), encoded by ERR1022439.contigs.RAST.CDS.868 or ERR1022439.contigs.RAST.CDS.1548.
- (R)-2,3-Dihydroxy-3-methylbutanoate -> 3-methyl-2-oxobutanoate + H2O in the cytosol. dihydroxy-acid dehydratase (2,3-dihydroxy-3-methylbutanoate) (EC 4.2.1.9), encoded by ERR1022439.contigs.RAST.CDS.4022 or ERR1022439.contigs.RAST.CDS.6708 or ERR1022439.contigs.RAST.CDS.4346 or ERR1022439.contigs.RAST.CDS.1170.
- 3-Carboxy-3-hydroxy-4-methylpentanoate + CoA + H+ <-> 3-methyl-2-oxobutanoate + Acetyl-CoA + H2O in the cytosol. 3-methyl-2-oxobutanoate synthase (EC 2.3.3.13, 4.1.3.12), encoded by ERR1022439.contigs.RAST.CDS.5450 or ERR1022439.contigs.RAST.CDS.7362.
- 2-Oxoglutarate + L-valine <-> 3-methyl-2-oxobutanoate + L-glutamate in the cytosol. Valine Transaminase (EC 2.6.1.42, 2.6.1.6), encoded by ERR1022439.contigs.RAST.CDS.259.
- 2-Oxoglutarate + L-isoleucine <-> 3-methyl-2-oxopentanoate + L-glutamate in the cytosol. Isoleucine Transaminase (EC 2.6.1.42), encoded by ERR1022439.contigs.RAST.CDS.259.
- 3-methyl-2-oxopentanoate + CoA + NAD+ -> 2-methylbutanoyl-CoA(4-) + CO2 + NADH in the cytosol. 2-oxoisovalerate dehydrogenase (acylating; 3-methyl-2-oxopentanoate) (EC 1.2.1.25), no gene assigned.
- 2 2-methylbutanoyl-CoA(4-) + O2 -> 2 2-methylcrotonoyl-CoA(4-) + 2 H2O in the cytosol. (S)-2-methylbutanoyl-CoA:oxygen 2,3-oxidoreductase (EC 1.3.8.1), encoded by ERR1022439.contigs.RAST.CDS.1548 or ERR1022439.contigs.RAST.CDS.868.
- 2-Oxoglutarate + L-leucine <-> 4-methyl-2-oxopentanoate + L-glutamate in the cytosol. Leucine Transaminase (EC 2.6.1.42, 2.6.1.6, 2.6.1.67), encoded by ERR1022439.contigs.RAST.CDS.259.
- 4-methyl-2-oxopentanoate + CoA + NAD+ <-> CO2 + Isovaleryl-CoA + NADH in the cytosol. 2-oxoisovalerate dehydrogenase (acylating; 4-methyl-2-oxopentaoate) (EC 1.2.1.25), no gene assigned.
- (R)-2,3-Dihydroxy-3-methylpentanoate -> 3-methyl-2-oxopentanoate + H2O in the cytosol. Dihydroxy-acid dehydratase (2,3-dihydroxy-3-methylpentanoate) (EC 4.2.1.9), encoded by ERR1022439.contigs.RAST.CDS.6708 or ERR1022439.contigs.RAST.CDS.4346 or ERR1022439.contigs.RAST.CDS.1170 or ERR1022439.contigs.RAST.CDS.4022.
- 3-hydroxy-2-methylpropanoate + NAD+ -> 2-methyl-3-oxopropanoate + H+ + NADH in the cytosol. 3 hydroxyisobutyrate dehydrogenase (EC 1.1.1.31), encoded by ERR1022439.contigs.RAST.CDS.1549.
- 2-methyl-3-oxopropanoate + CoA + NAD+ -> CO2 + NADH + Propanoyl-CoA in the cytosol. methylmalonate-semialdehyde dehydrogenase (EC 1.2.1.27), encoded by ERR1022439.contigs.RAST.CDS.2819.
- 3-Carboxy-2-hydroxy-4-methylpentanoate + NAD+ <-> 3-Carboxy-4-methyl-2-oxopentanoate + H+ + NADH in the cytosol. 3-isopropylmalate dehydrogenase (EC 1.1.1.85), encoded by ERR1022439.contigs.RAST.CDS.4023.
- 3-Carboxy-2-hydroxy-4-methylpentanoate <-> 2-Isopropylmaleate + H2O in the cytosol. 3-isopropylmalate dehydratase (EC 4.2.1.33), encoded by ERR1022439.contigs.RAST.CDS.6063 or ERR1022439.contigs.RAST.CDS.6062 or (ERR1022439.contigs.RAST.CDS.6063 and ERR1022439.contigs.RAST.CDS.6062).
- 2-Isopropylmaleate + H2O <-> 3-Carboxy-3-hydroxy-4-methylpentanoate in the cytosol. 2-isopropylmalate hydratase (EC 4.2.1.33), encoded by ERR1022439.contigs.RAST.CDS.6063 or ERR1022439.contigs.RAST.CDS.6062 or (ERR1022439.contigs.RAST.CDS.6062 and ERR1022439.contigs.RAST.CDS.6063).
- (R)-2,3-Dihydroxy-3-methylbutanoate + NADP+ <-> (S)-2-Acetolactate + H+ + NADPH in the cytosol. ketol-acid reductoisomerase (2,3-dihydroxy-3-methylbutanoate) (EC 1.1.1.86), encoded by ERR1022439.contigs.RAST.CDS.6060.
- (S)-2-Acetolactate + Thiamine diphosphate <-> Hydroxy ethyl Thiamin diphosphate + Pyruvate in the cytosol. 2-Acetolactate pyruvate-lyase (carboxylating) (EC 2.2.1.6), encoded by (ERR1022439.contigs.RAST.CDS.4602 or ERR1022439.contigs.RAST.CDS.6057 or ERR1022439.contigs.RAST.CDS.4021) and (ERR1022439.contigs.RAST.CDS.4601 or ERR1022439.contigs.RAST.CDS.6058 or ERR1022439.contigs.RAST.CDS.6059).
- 2-Oxobutanoate + Hydroxy ethyl Thiamin diphosphate <-> (S)-2-Aceto-2-hydroxybutanoate + Thiamine diphosphate in the cytosol. (S)-2-Aceto-2-hydroxybutanoate pyruvate-lyase (carboxylating) (EC 2.2.1.6), encoded by (ERR1022439.contigs.RAST.CDS.6059 or ERR1022439.contigs.RAST.CDS.6058 or ERR1022439.contigs.RAST.CDS.4601) and (ERR1022439.contigs.RAST.CDS.4602 or ERR1022439.contigs.RAST.CDS.6057 or ERR1022439.contigs.RAST.CDS.4021).
- H+ + Pyruvate + Thiamine diphosphate -> CO2 + Hydroxy ethyl Thiamin diphosphate in the cytosol. pyruvatethiamin diphosphate acetaldehydetransferase (EC 2.2.1.6), encoded by (ERR1022439.contigs.RAST.CDS.4601 or ERR1022439.contigs.RAST.CDS.6058 or ERR1022439.contigs.RAST.CDS.6059) and (ERR1022439.contigs.RAST.CDS.4602 or ERR1022439.contigs.RAST.CDS.6057 or ERR1022439.contigs.RAST.CDS.4021).
- (S)-2-Acetolactate <-> 2-Oxo-3-hydroxyisovalerate in the cytosol. (S)-2-Acetolactate isomerase (EC 5.4.99.3, 1.1.1.86), encoded by ERR1022439.contigs.RAST.CDS.6060.
- (R)-2,3-Dihydroxy-3-methylbutanoate + NADP+ <-> 2-Oxo-3-hydroxyisovalerate + H+ + NADPH in the cytosol. ketol-acid reductoisomerase (2,3-dihydroxy-3-methylbutanoate) (EC 1.1.1.86), encoded by ERR1022439.contigs.RAST.CDS.6060.
- 2-methylacetoacetyl-CoA(4-) + CoA -> Acetyl-CoA + Propanoyl-CoA in the cytosol. 2-Methylacetyl-CoA thiolase (EC 2.3.1.16), encoded by ERR1022439.contigs.RAST.CDS.1551 or ERR1022439.contigs.RAST.CDS.2115.
- CoA + NAD+ + Propanal -> H+ + NADH + Propanoyl-CoA in the cytosol. methylmalonate-semialdehyde dehydrogenase (propanol) (EC 1.2.1.27), encoded by ERR1022439.contigs.RAST.CDS.5485.
- CoA + 3-oxopropanoate + NAD+ -> Acetyl-CoA + CO2 + NADH in the cytosol. methylmalonate-semialdehyde dehydrogenase (malonic semialdehyde) (EC 1.2.1.27), encoded by ERR1022439.contigs.RAST.CDS.2819.